Coenzyme metabolism > thiamine pyrophosphate biosynthesis > thiazole biosynthesis > hydoxyethylthiazole kinase
Pisum sativum, MapMan bin assignment (PLAZA 5.0)

Identifier: 7.2.2.2
Parent bin: Coenzyme metabolism > thiamine pyrophosphate biosynthesis > thiazole biosynthesis

Genes assigned to this bin (5):
Psat0s5229g0080, Psat4g139560, Psat4g139640, Psat6g047400, Psat7g020640
